Hydrolases: acting on peptide bonds (peptidases) (EC 3.4) in the metabolic network seed_Seed190650_1 of Caulobacter vibrioides (strain ATCC 19089 / CIP 103742 / CB 15) (Caulobacter crescentus)

- RXN0-6974.c (rxn12635): glycyl-L-methionine + H2O <=> glycine + L-methionine [cytoplasm]. Genes: peg.2464 or peg.2656 or peg.1681 or peg.2911 or peg.96 or peg.973. EC 3.4.13.18
- RXN0-6976.c (rxn12639): L-alanine + L-glutamine <=> L-alanyl-L-glutamine + H2O [cytoplasm]. Genes: peg.2464 or peg.2656 or peg.1681 or peg.2911 or peg.96 or peg.973. EC 3.4.13.18
- RXN0-6977.c (rxn12641): L-alanine + glycine <=> L-alanylglycine + H2O [cytoplasm]. Genes: peg.2464 or peg.2656 or peg.1681 or peg.2911 or peg.96 or peg.973. EC 3.4.11.1, 3.4.11.2, 3.4.13.18, 3.4.13.19
- RXN0-6978.c (rxn12642): L-alanine + L-histidine <=> L-alanyl-L-histidine + H2O [cytoplasm]. Genes: peg.2464 or peg.2656 or peg.1681 or peg.2911 or peg.96 or peg.973. EC 3.4.13.18
- RXN0-6983.c (rxn12646): glycyl-L-glutamine + H2O <=> glycine + L-glutamine [cytoplasm]. Genes: peg.2464 or peg.2656 or peg.1681 or peg.2911 or peg.96 or peg.973. EC 3.4.13.18
- Gly-Cys aminopeptidase (rxn12844): glycine + L-cysteine <=> Gly-Cys + H2O [cytoplasm]. Genes: peg.2464 or peg.2656 or peg.1681 or peg.2911 or peg.96 or peg.973. EC 3.4.11.2
- Gly-Try aminopeptidase (rxn12847): L-tyrosine + glycine <=> Gly-Tyr + H2O [cytoplasm]. Genes: peg.2464 or peg.2656 or peg.1681 or peg.2911 or peg.96 or peg.973. EC 3.4.11.2
- Gly-Phe aminopeptidase (rxn12846): glycine + L-phenylalanine <=> Gly-Phe + H2O [cytoplasm]. Genes: peg.2464 or peg.2656 or peg.1681 or peg.2911 or peg.96 or peg.973. EC 3.4.11.2
- RXN0-6975.c (rxn12633): L-alanine + L-aspartate <=> L-alanyl-L-aspartate + H2O [cytoplasm]. Genes: peg.2464 or peg.2656 or peg.1681 or peg.2911 or peg.96 or peg.973. EC 3.4.13.18
- RXN0-6979.c (rxn12643): L-alanine + L-leucine <=> L-alanyl-L-leucine + H2O [cytoplasm]. Genes: peg.2464 or peg.2656 or peg.1681 or peg.2911 or peg.96 or peg.973. EC 3.4.13.18
- RXN0-6987.c (rxn12637): L-aspartate + glycine <=> glycyl-L-aspartate + H2O [cytoplasm]. Genes: peg.2464 or peg.2656 or peg.1681 or peg.2911 or peg.96 or peg.973. EC 3.4.13.18
- Gly-Leu aminopeptidase (rxn12845): L-leucine + glycine <=> glycyl-L-leucine + H2O [cytoplasm]. Genes: peg.2464 or peg.2656 or peg.1681 or peg.2911 or peg.96 or peg.973. EC 3.4.11.2
- L-cysteinylglycine dipeptidase (rxn00650): L-cysteinylglycine + H2O <=> glycine + L-cysteine [cytoplasm]. Genes: peg.2464 or peg.2656 or peg.1681 or peg.2911 or peg.96 or peg.973. EC 3.4.11.1, 3.4.11.2, 3.4.11.23, 3.4.13.18
